RNA biosynthesis > DNA-dependent RNA polymerase (Pol) complexes > Pol II catalytic components > subunit 2
Panicum hallii, MapMan bin assignment (PLAZA 5.0)

Identifier: 15.1.2.2
Parent bin: RNA biosynthesis > DNA-dependent RNA polymerase (Pol) complexes > Pol II catalytic components

Genes assigned to this bin (1):
- Pahal.9G152400
